Organism: Galdieria sulphuraria

Inferred computationally, by protein orthology, from the curated rice pathway; names of forms and residue numbers follow that pathway's proteins.

Steps, following the curated links (steps without a link are placed after those that make their inputs):

(1) Carotene 7,8-desaturase
Equation: O2 + hydrogen donor + neurosporene -> hydrogen acceptor + trans-lycopene + H2O
Location: plastid stroma
Catalysed by: Gasu_31940, 9,9'-di-cis-zeta-carotene desaturase activity (EC 1.3.5.6)
Where:
  trans-lycopene = lycopene
Next: step 2

(2) trans-lycopene->gamma-carotene
Equation: trans-lycopene -> gamma-carotene
Location: plastid stroma
Catalysed by: Gasu_12490
Next: step 3

(3) gamma-carotene->beta-carotene
Equation: gamma-carotene -> beta-carotene
Location: plastid stroma
Catalysed by: Gasu_12490

(4) Geranylgeranyl-diphosphate geranylgeranyltransferase
Equation: 2 geranylgeranyl diphosphate -> prephytoene diphosphate + PPi
Location: plastid stroma
Catalysed by: Gasu_32640, 15-cis-phytoene synthase activity
Where:
  geranylgeranyl diphosphate = 2-trans,6-trans,10-trans-geranylgeranyl diphosphate
  prephytoene diphosphate = (1R,2R,3R)-prephytoene diphosphate
Next: step 5

(5) prephytoene diphosphate->phytoene+diphosphate
Equation: prephytoene diphosphate -> phytoene + PPi
Location: plastid stroma
Catalysed by: Gasu_32640, 15-cis-phytoene synthase activity
Where:
  phytoene = all-trans-phytoene

(6) delta-carotene->alpha-carotene
Equation: delta-carotene -> alpha-carotene
Location: plastid stroma
Catalysed by: Gasu_12490

Participating genes (3): Gasu_12490, Gasu_31940, Gasu_32640

Pathway: Carotenoid biosynthesis
Plant Reactome R-GSU-1119449; GO: carotenoid biosynthetic process (GO:0016117)

Parent pathway: Secondary metabolism